Organism: Micromonospora rhizosphaerae. Proteins placed by automatic annotation (unreviewed entries).

Sub-pathway: 5-phospho-alpha-D-ribose 1-diphosphate from D-ribose 5-phosphate (route I)
Step 1 of 1: ribose-phosphate diphosphokinase (EC 2.7.6.1). Genes: prs (GA0070624_1572, A0A1C6RNJ2)
  D-ribose 5-phosphate + ATP = 5-phospho-alpha-D-ribose 1-diphosphate + AMP + H(+) [RHEA:15609]

Pathway: 5-phospho-alpha-D-ribose 1-diphosphate biosynthesis (metabolic intermediate biosynthesis) in Micromonospora rhizosphaerae.
